Organism: Cannabis sativa Purple Kush
Source: Csativa_pkCyc enzyme list, placed on PMN pathways by enzyme name (computationally predicted pathway/genome database)

Reaction steps:
1. ATP + L-methionine + H2O => S-adenosyl-L-methionine + phosphate + diphosphate (EC 2.5.1.6)
   enzyme: methionine adenosyltransferase, encoded by PK01178.1, PK23378.1, PK20936.1, PK01346.1, PK05256.1, PK29365.1
2. S-adenosyl-L-methionine + a demethylated methyl acceptor => S-adenosyl-L-homocysteine + a methylated methyl acceptor + H+ (EC 2.1.1)
   no enzyme is linked to this step in the database
3. S-adenosyl-L-homocysteine + H2O => L-homocysteine + adenosine (EC 3.3.1.1)
   enzyme: adenosylhomocysteinase, encoded by PK01655.1, PK04357.1, PK20671.1, PK20922.1, PK18321.1, PK20627.1

Genes (12): PK01178.1, PK23378.1, PK20936.1, PK01346.1, PK05256.1, PK29365.1, PK01655.1, PK04357.1, PK20671.1, PK20922.1, PK18321.1, PK20627.1

This is the pathway L-methionine degradation I (to L-homocysteine)

Identifier: METHIONINE-DEG1-PWY
Pathway class: L-methionine Degradation
Evidence in the reference record: computational

Summary (from the reference record of this pathway):
In the degradation pathway shown here, L-methionine is first metabolized toS-adenosyl-L-methionine (SAM), a compound that mediates most biological methylations. In the second reaction, the S-methyl group is transferred to other acceptors in a transmethylation step. The product, S-adenosyl-L-homocysteine, is then hydrolyzed to L-homocysteine and adenosine. L-homocysteine is a branch point. In rats and humans approximately half of the homocysteine formed is remethylated back to methionine via two salvage pathways, one involving methionine synthase (EC 2.1.1.13), and the other involving betaine-homocysteine S-methyltransferase (EC 2.1.1.5) (see methionine salvage II (mammalia)). The remainder of the homocysteine is degraded further. The first step is the condensation with serine to form L-cystathionine. cystathionine γ-lyase catalyzes cleavage of the C-γ-S bond of L-cystathionine, yielding L-cysteine, 2-oxobutanoate and ammonia in a transsulfuration reaction (see cysteine biosynthesis/homocysteine degradation) [PMID 3309559, 15539209].
